Organism: Oryza sativa ssp. japonica
Source: MapMan bin assignment (PLAZA 5.0)

Subunit alpha (1):
- LOC4334698 (electron transfer flavoprotein subunit alpha, mitochondrial-like)

Subunit beta (1):
- LOC4335102 (electron transfer flavoprotein subunit beta, mitochondrial-like)

MapMan bin: Amino acid metabolism > degradation > branched-chain amino acid > acyl-CoA dehydrogenase oxidation > ETF electron transfer flavoprotein heterodimer
Identifier: 4.2.7.8.1
Parent bin: Amino acid metabolism > degradation > branched-chain amino acid > acyl-CoA dehydrogenase oxidation
Child terms with annotated genes: Amino acid metabolism > degradation > branched-chain amino acid > acyl-CoA dehydrogenase oxidation > ETF electron transfer flavoprotein heterodimer > subunit alpha (1); Amino acid metabolism > degradation > branched-chain amino acid > acyl-CoA dehydrogenase oxidation > ETF electron transfer flavoprotein heterodimer > subunit beta (1)
